Organism: Atlantibacter hermannii NBRC 105704. Proteins placed by automatic annotation (unreviewed entries).

Sub-pathway: L-histidine from 5-phospho-alpha-D-ribose 1-diphosphate
Step 1 of 9: ATP phosphoribosyltransferase (EC 2.4.2.17). Genes: hisG (EH105704_03_00790, H5V0R6)
  1-(5-phospho-beta-D-ribosyl)-ATP + diphosphate = 5-phospho-alpha-D-ribose 1-diphosphate + ATP [RHEA:18473]
Step 3 of 9: phosphoribosyl-AMP cyclohydrolase (EC 3.5.4.19); phosphoribosyl-ATP diphosphatase (EC 3.6.1.31). Genes: hisI (EH105704_03_00720, H5V0Q9)
  1-(5-phospho-beta-D-ribosyl)-5'-AMP + H2O = 1-(5-phospho-beta-D-ribosyl)-5-[(5-phospho-beta-D-ribosylamino)methylideneamino]imidazole-4-carboxamide [RHEA:20049]
  1-(5-phospho-beta-D-ribosyl)-ATP + H2O = 1-(5-phospho-beta-D-ribosyl)-5'-AMP + diphosphate + H(+) [RHEA:22828]
Step 4 of 9: 1-(5-phosphoribosyl)-5-[(5-phosphoribosylamino)methylideneamino]imidazole-4-carboxamide isomerase (EC 5.3.1.16). Genes: hisA (EH105704_03_00740, H5V0R1)
  1-(5-phospho-beta-D-ribosyl)-5-[(5-phospho-beta-D-ribosylamino)methylideneamino]imidazole-4-carboxamide = 5-[(5-phospho-1-deoxy-D-ribulos-1-ylimino)methylamino]-1-(5-phospho-beta-D-ribosyl)imidazole-4-carboxamide [RHEA:15469]
Step 5 of 9: imidazole glycerol-phosphate synthase (EC 4.3.2.10). Genes: hisF (EH105704_03_00730, H5V0R0)
  5-[(5-phospho-1-deoxy-D-ribulos-1-ylimino)methylamino]-1-(5-phospho-beta-D-ribosyl)imidazole-4-carboxamide + L-glutamine = D-erythro-1-(imidazol-4-yl)glycerol 3-phosphate + 5-amino-1-(5-phospho-beta-D-ribosyl)imidazole-4-carboxamide + L-glutamate + H(+) [RHEA:24793]
Step 5 of 9: imidazole glycerol-phosphate synthase (EC 4.3.2.10); glutaminase (EC 3.5.1.2). Genes: hisH (EH105704_03_00750, H5V0R2)
  5-[(5-phospho-1-deoxy-D-ribulos-1-ylimino)methylamino]-1-(5-phospho-beta-D-ribosyl)imidazole-4-carboxamide + L-glutamine = D-erythro-1-(imidazol-4-yl)glycerol 3-phosphate + 5-amino-1-(5-phospho-beta-D-ribosyl)imidazole-4-carboxamide + L-glutamate + H(+) [RHEA:24793]
  L-glutamine + H2O = L-glutamate + NH4(+) [RHEA:15889]
Step 6 of 9: imidazoleglycerol-phosphate dehydratase (EC 4.2.1.19); histidinol-phosphatase (EC 3.1.3.15). Genes: hisB (EH105704_03_00760, H5V0R3)
  D-erythro-1-(imidazol-4-yl)glycerol 3-phosphate = 3-(imidazol-4-yl)-2-oxopropyl phosphate + H2O [RHEA:11040]
  L-histidinol phosphate + H2O = L-histidinol + phosphate [RHEA:14465]
Step 7 of 9: histidinol-phosphate transaminase (EC 2.6.1.9). Genes: hisC (EH105704_03_00770, H5V0R4)
  L-histidinol phosphate + 2-oxoglutarate = 3-(imidazol-4-yl)-2-oxopropyl phosphate + L-glutamate [RHEA:23744]
Step 9 of 9: histidinol dehydrogenase (EC 1.1.1.23). Genes: hisD (EH105704_03_00780, H5V0R5), hisD (EH105704_16_00420, H5V6A5)
  L-histidinol + 2 NAD(+) + H2O = L-histidine + 2 NADH + 3 H(+) [RHEA:20641]

Pathway: L-histidine biosynthesis (amino-acid biosynthesis) in Atlantibacter hermannii NBRC 105704.
